# Sulfur relay system - Bartonella australis
KEGG pathway baus04122
Organism: Bartonella australis (Prokaryotes > Bacteria > Alphaproteobacteria > Bartonella)
Projected from a reference pathway through KEGG orthologs, so not all of it need apply to this organism.
Class: Genetic Information Processing > Folding, sorting and degradation

Ubiquitin and ubiquitin-like proteins (Ubls) are signalling messengers that control many cellular functions, such as cell proliferation, apoptosis, and DNA repair. It is suggested that Ub-protein modification evolved from prokaryotic sulfurtransfer systems. Molybdenum cofactor (Moco) and thiamin are sulfur-containing cofactors whose biosynthesis includes a key sulfur transfer step that uses unique sulfur carrier proteins, MoaD and ThiS. Ubiquitin, MoaD, and ThiS are all structurally related proteins whose C-termini are activated through adenylation by homologous E1-like enzymes. s2T biosynthesis may share similar chemistry with Moco and thiamin synthesis. In Saccharomyces cerevisiae, Urm1 and Uba4 function as part of a ubl protein conjugation system, though they have sequence homology to bacterial sulfur-transfer enzymes and the ability to function in sulfur transfer.

## Interactions and regulation (reference wiring, genes placed by orthology)
Key: -> activation, -| inhibition, => induced expression, =| repressed expression, --- binding, -+- dissociation, ..> indirect effect, -/- lost interaction, ... state change.
nifS1 -> moeB

## Genes
nifS1 (BAnh1_06630): nitrogenase cofactor synthesis protein NifS1 [K04487; EC 2.8.1.7]
mnmA (BAnh1_09010): tRNA (5-methylaminomethyl-2-thiouridylate)-methyltransferase [K00566; EC 2.8.1.13]
moeB (BAnh1_01670): molybdopterin biosynthesis protein MoeB [K21029; EC 2.7.7.80]
thiS (BAnh1_04070): thiamin biosynthesis protein ThiS [K03154]
